Cellulose biosynthesis

Organism: Setaria viridis
Source: Plant Reactome R-SVI-1119314; GO: cellulose biosynthetic process (GO:0030244)

Inferred computationally, by protein orthology, from the curated rice pathway; names of forms and residue numbers follow that pathway's proteins.

Part of: Carbohydrate metabolism

Steps:

1. Cellulose synthase (UDP-forming)
Equation: UDP-Glc [cytosol] + (1,4-beta-D-glucan) [plant-type cell wall] -> UDP [cytosol] + (1,4-beta-D-glucan) [plant-type cell wall]
Enzyme or catalyst: cellulose synthase [plasma membrane], cellulose synthase (UDP-forming) activity (EC 2.4.1.12)
Where:
  UDP-Glc = UDP-alpha-D-glucose(2-)
  cellulose synthase = any of Homologues of CESA1 - cellulose synthase A1 (LOC_OS05G08370.1), LOC117861806, LOC117838823, LOC117853883, LOC117857867, LOC117842800, LOC117849752, LOC117852282, LOC117843626, LOC117837109, LOC117836359
  Homologues of CESA1 - cellulose synthase A1 (LOC_OS05G08370.1) = any of LOC117849548, LOC117852210

Members (12): LOC117836359, LOC117837109, LOC117838823, LOC117842800, LOC117843626, LOC117849548, LOC117849752, LOC117852210, LOC117852282, LOC117853883, LOC117857867, LOC117861806